Streptococcus equi subsp. zooepidemicus B630793
===============================================

Carbohydrate-active enzymes of this genome, by CAZy family (locus or protein name [GenBank protein]).
Taxonomy ID: 40041
Lineage: cellular organisms; Bacteria; Bacillati; Bacillota; Bacilli; Lactobacillales; Streptococcaceae; Streptococcus; Streptococcus dysgalactiae group; Streptococcus equi
Glycoside Hydrolases (GH) in 25 proteins; GlycosylTransferases (GT) in 16 proteins; Polysaccharide Lyases (PL) in 1 proteins; Carbohydrate Esterases (CE) in 3 proteins; Carbohydrate-Binding Modules (CBM) in 10 proteins

GH1 (2): K3L73_02335 (LacG) [QZA21465.1]; K3L73_07160 [QZA20709.1]
GH2 (1): K3L73_07115 [QZA20701.1]
GH3 (1): K3L73_03385 [QZA21628.1]
GH13 (3): K3L73_08600 [QZA21974.1]; K3L73_06710 [QZA20632.1]; K3L73_08290 [QZA20886.1]
GH13+CBM20 (1): K3L73_06050 [QZA20534.1]
GH18 (1): K3L73_01885 [QZA21384.1]
GH23 (1): K3L73_04950 [QZA20355.1]
GH25 (1): K3L73_03455 [QZA21642.1]
GH32 (1): K3L73_01875 [QZA21382.1]
GH35 (1): K3L73_06775 [QZA20643.1]
GH73 (3): K3L73_05295 [QZA20410.1]; K3L73_02055 [QZA21415.1]; K3L73_05320 [QZA20414.1]
GH77 (1): K3L73_06010 (MalQ) [QZA20527.1]
GH88 (1): K3L73_06240 [QZA20561.1]
GH92 (1): K3L73_07155 [QZA20708.1]
GH125 (1): K3L73_07175 [QZA20711.1]
GH170 (1): K3L73_06135 [QZA21950.1]
GT2 (4): K3L73_06730 [QZA20636.1]; K3L73_04075 [QZA21740.1]; K3L73_04015 [QZA21729.1]; K3L73_04100 [QZA21744.1]
GT4 (3): K3L73_04070 [QZA21739.1]; K3L73_06700 [QZA20631.1]; K3L73_04120 [QZA21747.1]
GT5 (1): K3L73_03830 (GlgA) [QZA21697.1]
GT28 (1): K3L73_02930 [QZA21555.1]
GT35 (2): K3L73_06005 (GlgP) [QZA20526.1]; K3L73_03835 [QZA21698.1]
GT51 (3): K3L73_00655 (Pbp1B) [QZA21189.1]; K3L73_07535 (Pbp1A) [QZA20763.1]; K3L73_00925 (Pbp2A) [QZA21227.1]
GT119 (2): K3L73_03485 [QZA21910.1]; K3L73_03725 [QZA21683.1]
CE4 (1): K3L73_03275 [QZA21608.1]
CE7 (1): K3L73_01385 [QZA21303.1]
CE9 (1): K3L73_02405 (NagA) [QZA21475.1]
CBM34+GH13 (1): K3L73_06055 [QZA20535.1]
CBM41+CBM41+CBM48+GH13 (1): K3L73_03980 [QZA21722.1]
CBM41+CBM48+GH13 (1): K3L73_03810 (PulA) [QZA21916.1]
CBM48+GH13 (1): K3L73_03815 (GlgB) [QZA21694.1]
CBM51+CBM32 (1): K3L73_01040 [QZA21247.1]
CBM70+PL8 (1): K3L73_06210 (HylB) (fragment) [QZA21954.1]